Organism: Colletotrichum simmondsii. Proteins placed by automatic annotation (unreviewed entries).

Sub-pathway: glutathione from L-cysteine and L-glutamate
Step 1 of 2: glutamate--cysteine ligase (EC 6.3.2.2). Genes: CSIM01_08814 (A0A135T8Q5)
  L-cysteine + L-glutamate + ATP = gamma-L-glutamyl-L-cysteine + ADP + phosphate + H(+) [RHEA:13285]
Step 2 of 2: glutathione synthase (EC 6.3.2.3). Genes: CSIM01_01347 (A0A135S4A5)
  gamma-L-glutamyl-L-cysteine + glycine + ATP = glutathione + ADP + phosphate + H(+) [RHEA:13557]

Not placed at a step:
Other members. Genes: CSIM01_06605 (A0A135SVF8)

Pathway: glutathione biosynthesis (sulfur metabolism) in Colletotrichum simmondsii.
